# Valine, leucine and isoleucine degradation - Cellulomonas flavigena
KEGG pathway cfl00280
Organism: Cellulomonas flavigena (Prokaryotes > Bacteria > Actinomycetota > Cellulomonas)
Derived from the reference map by orthology, which does not show that the pathway is active here.
Class: Metabolism > Amino acid metabolism

Reactions:
* L-Leucine <=> 4-Methyl-2-oxopentanoate. L-Leucine + 2-Oxoglutarate <=> 4-Methyl-2-oxopentanoate + L-Glutamate (R01090, EC 2.6.1.42). Catalysed by branched-chain amino acid aminotransferase: Cfla_1168, Cfla_1780, Cfla_3604.
* 4-Methyl-2-oxopentanoate + Thiamin diphosphate => 3-Methyl-1-hydroxybutyl-ThPP. 4-Methyl-2-oxopentanoate + Thiamin diphosphate <=> 3-Methyl-1-hydroxybutyl-ThPP + CO2 (R07601, EC 1.2.4.4). Catalysed by 2-oxoisovalerate dehydrogenase E1 component subunit alpha: Cfla_3382; 2-oxoisovalerate dehydrogenase E1 component subunit beta: Cfla_3381, Cfla_3399.
* 3-Methyl-1-hydroxybutyl-ThPP + Enzyme N6-(lipoyl)lysine <=> [Dihydrolipoyllysine-residue (2-methylpropanoyl)transferase] S-(3-methylbutanoyl)dihydrolipoyllysine + Thiamin diphosphate (R07602, EC 1.2.4.4). Catalysed by 2-oxoisovalerate dehydrogenase E1 component subunit alpha: Cfla_3382; 2-oxoisovalerate dehydrogenase E1 component subunit beta: Cfla_3381, Cfla_3399.
* [Dihydrolipoyllysine-residue (2-methylpropanoyl)transferase] S-(3-methylbutanoyl)dihydrolipoyllysine => 3-Methylbutanoyl-CoA + Enzyme N6-(dihydrolipoyl)lysine. 3-Methylbutanoyl-CoA + Enzyme N6-(dihydrolipoyl)lysine <=> CoA + [Dihydrolipoyllysine-residue (2-methylpropanoyl)transferase] S-(3-methylbutanoyl)dihydrolipoyllysine (R04097, EC 2.3.1.168). Catalysed by 2-oxoisovalerate dehydrogenase E2 component (dihydrolipoyl transacylase): Cfla_3380.
* Enzyme N6-(dihydrolipoyl)lysine => Enzyme N6-(lipoyl)lysine. Enzyme N6-(dihydrolipoyl)lysine + NAD+ <=> Enzyme N6-(lipoyl)lysine + NADH + H+ (R07618, EC 1.8.1.4). Catalysed by dihydrolipoyl dehydrogenase: Cfla_2100.
* Propanoyl-CoA => (S)-Methylmalonyl-CoA. ATP + Propanoyl-CoA + HCO3- <=> ADP + Orthophosphate + (S)-Methylmalonyl-CoA (R01859, EC 6.4.1.3). Catalysed by acetyl-CoA/propionyl-CoA/long-chain acyl-CoA carboxylase, biotin carboxylase, biotin carboxyl carrier protein: Cfla_1034; propionyl-CoA/long-chain acyl-CoA carboxylase carboxyl transferase subunit: Cfla_1041.
* 3-Methyl-2-oxobutanoic acid + Thiamin diphosphate => 2-Methyl-1-hydroxypropyl-ThPP. 3-Methyl-2-oxobutanoic acid + Thiamin diphosphate <=> 2-Methyl-1-hydroxypropyl-ThPP + CO2 (R07599, EC 1.2.4.4). Catalysed by 2-oxoisovalerate dehydrogenase E1 component subunit alpha: Cfla_3382; 2-oxoisovalerate dehydrogenase E1 component subunit beta: Cfla_3381, Cfla_3399.
* 2-Methyl-1-hydroxypropyl-ThPP + Enzyme N6-(lipoyl)lysine <=> [Dihydrolipoyllysine-residue (2-methylpropanoyl)transferase] S-(2-methylpropanoyl)dihydrolipoyllysine + Thiamin diphosphate (R07600, EC 1.2.4.4). Catalysed by 2-oxoisovalerate dehydrogenase E1 component subunit alpha: Cfla_3382; 2-oxoisovalerate dehydrogenase E1 component subunit beta: Cfla_3381, Cfla_3399.
* (S)-3-Methyl-2-oxopentanoic acid + Thiamin diphosphate => 2-Methyl-1-hydroxybutyl-ThPP. (S)-3-Methyl-2-oxopentanoic acid + Thiamin diphosphate <=> 2-Methyl-1-hydroxybutyl-ThPP + CO2 (R07603, EC 1.2.4.4). Catalysed by 2-oxoisovalerate dehydrogenase E1 component subunit alpha: Cfla_3382; 2-oxoisovalerate dehydrogenase E1 component subunit beta: Cfla_3381, Cfla_3399.
* Enzyme N6-(lipoyl)lysine + 2-Methyl-1-hydroxybutyl-ThPP => [Dihydrolipoyllysine-residue (2-methylpropanoyl)transferase] S-(2-methylbutanoyl)dihydrolipoyllysine + Thiamin diphosphate. 2-Methyl-1-hydroxybutyl-ThPP + Enzyme N6-(lipoyl)lysine <=> [Dihydrolipoyllysine-residue (2-methylpropanoyl)transferase] S-(2-methylbutanoyl)dihydrolipoyllysine + Thiamin diphosphate (R07604, EC 1.2.4.4). Catalysed by 2-oxoisovalerate dehydrogenase E1 component subunit alpha: Cfla_3382; 2-oxoisovalerate dehydrogenase E1 component subunit beta: Cfla_3381, Cfla_3399.
* [Dihydrolipoyllysine-residue (2-methylpropanoyl)transferase] S-(2-methylbutanoyl)dihydrolipoyllysine => (S)-2-Methylbutanoyl-CoA + Enzyme N6-(dihydrolipoyl)lysine. (S)-2-Methylbutanoyl-CoA + Enzyme N6-(dihydrolipoyl)lysine <=> CoA + [Dihydrolipoyllysine-residue (2-methylpropanoyl)transferase] S-(2-methylbutanoyl)dihydrolipoyllysine (R03174, EC 2.3.1.168). Catalysed by 2-oxoisovalerate dehydrogenase E2 component (dihydrolipoyl transacylase): Cfla_3380.
* 2-Methylacetoacetyl-CoA => Propanoyl-CoA + Acetyl-CoA. Propanoyl-CoA + Acetyl-CoA <=> CoA + 2-Methylacetoacetyl-CoA (R00927, EC 2.3.1.16). Catalysed by acetyl-CoA acyltransferase: Cfla_1725.
* Acetyl-CoA <=> Acetoacetyl-CoA. 2 Acetyl-CoA <=> CoA + Acetoacetyl-CoA (R00238, EC 2.3.1.16, 2.3.1.9). Catalysed by acetyl-CoA C-acetyltransferase: Cfla_0291, Cfla_2937; acetyl-CoA acyltransferase: Cfla_1725.
* [Dihydrolipoyllysine-residue (2-methylpropanoyl)transferase] S-(2-methylpropanoyl)dihydrolipoyllysine => 2-Methylpropanoyl-CoA + Enzyme N6-(dihydrolipoyl)lysine. 2-Methylpropanoyl-CoA + Enzyme N6-(dihydrolipoyl)lysine <=> CoA + [Dihydrolipoyllysine-residue (2-methylpropanoyl)transferase] S-(2-methylpropanoyl)dihydrolipoyllysine (R02662, EC 2.3.1.168). Catalysed by 2-oxoisovalerate dehydrogenase E2 component (dihydrolipoyl transacylase): Cfla_3380.
* (S)-3-Hydroxyisobutyrate <=> (S)-Methylmalonate semialdehyde. (S)-3-Hydroxyisobutyrate + NAD+ <=> (S)-Methylmalonate semialdehyde + NADH + H+ (R05066, EC 1.1.1.31). Catalysed by 3-hydroxyisobutyrate dehydrogenase: Cfla_0183.
* L-Valine <=> 3-Methyl-2-oxobutanoic acid. L-Valine + 2-Oxoglutarate <=> 3-Methyl-2-oxobutanoic acid + L-Glutamate (R01214, EC 2.6.1.42). Catalysed by branched-chain amino acid aminotransferase: Cfla_1168, Cfla_1780, Cfla_3604.
* L-Isoleucine <=> (S)-3-Methyl-2-oxopentanoic acid. L-Isoleucine + 2-Oxoglutarate <=> (S)-3-Methyl-2-oxopentanoic acid + L-Glutamate (R02199, EC 2.6.1.42). Catalysed by branched-chain amino acid aminotransferase: Cfla_1168, Cfla_1780, Cfla_3604.
